Organism: Nocardia uniformis. Proteins placed by automatic annotation (unreviewed entries).

Sub-pathway: GMP from XMP (L-Gln route)
Step 1 of 1: GMP synthase (glutamine-hydrolyzing) (EC 6.3.5.2). Genes: guaA (HLB23_19275, A0A849CF40)
  XMP + L-glutamine + ATP + H2O = GMP + L-glutamate + AMP + diphosphate + 2 H(+) [RHEA:11680]

Pathway: GMP biosynthesis (purine metabolism) in Nocardia uniformis.
